Organism: Carica papaya
Source: MapMan bin assignment (PLAZA 5.0)

Genes assigned to this bin (1):
- Cpa.g.sc49.98

MapMan bin: Coenzyme metabolism > tetrahydrofolate metabolism > tetrahydrofolate (THF) interconversions > 5,10-methenyl-THF synthetase
Identifier: 7.5.7.3
Parent bin: Coenzyme metabolism > tetrahydrofolate metabolism > tetrahydrofolate (THF) interconversions
